Lipoprotein biosynthesis (diacylglyceryl transfer) in Thermoclostridium caenicola

Class: Protein modification. Proteins placed by automatic annotation (unreviewed entries).

Member: phosphatidylglycerol--prolipoprotein diacylglyceryl transferase (EC 2.5.1.145). Genes: lgt (SAMN05444373_101614, A0A1M6FBI1), lgt (SAMN05444373_103713, A0A1M6HZ79), lgt (SAMN05444373_11151, A0A1M6L189)
  L-cysteinyl-[prolipoprotein] + a 1,2-diacyl-sn-glycero-3-phospho-(1'-sn-glycerol) = an S-1,2-diacyl-sn-glyceryl-L-cysteinyl-[prolipoprotein] + sn-glycerol 1-phosphate + H(+) [RHEA:56712]
